Protein homeostasis > ubiquitin-proteasome system > ubiquitin-fold protein conjugation > ubiquitin conjugation (ubiquitylation) > ubiquitin-ligase E3 activities > RING-domain E3 ligase activities > E3 ubiquitin ligase (DA2)
Musa acuminata, MapMan bin assignment (PLAZA 5.0)

Identifier: 19.2.2.1.4.3.6
Parent bin: Protein homeostasis > ubiquitin-proteasome system > ubiquitin-fold protein conjugation > ubiquitin conjugation (ubiquitylation) > ubiquitin-ligase E3 activities > RING-domain E3 ligase activities

Genes assigned to this bin (5):
Ma01_g00830, Ma08_g21000, Ma10_g21530, Ma02_g21970, Ma03_g18590
